Betaine biosynthesis via choline pathway in Nocardioides psychrotolerans

Class: Amine and polyamine biosynthesis. Proteins placed by automatic annotation (unreviewed entries).

Sub-pathway: betaine aldehyde from choline (cytochrome c reductase route)
Step 1 of 1: choline dehydrogenase (EC 1.1.99.1). Genes: SAMN05216561_10458 (A0A1I3ETD5)
  choline + A = betaine aldehyde + AH2 [RHEA:17433]
